Pathway: RNA polymerase - Planococcus liqunii
KEGG pathway pliq03020
Organism: Planococcus liqunii (Prokaryotes > Bacteria > Bacilli > Planococcus)
Genes are placed on KEGG's reference pathway by orthology. The organism may not use every step.
Only part of this genome's gene assignments is listed here.
Class: Genetic Information Processing > Transcription

[Genes]
- QWY22_00810: DNA-directed RNA polymerase subunit alpha [K03040; EC 2.7.7.6]
- rpoB (QWY22_00595): (GenBank) DNA-directed RNA polymerase subunit beta [K03043; EC 2.7.7.6]
- rpoC (QWY22_00600): (GenBank) DNA-directed RNA polymerase subunit beta' [K03046; EC 2.7.7.6]
- rpoE (QWY22_15635): DNA-directed RNA polymerase subunit delta [K03048]
- rpoZ (QWY22_12860): (GenBank) DNA-directed RNA polymerase subunit omega [K03060; EC 2.7.7.6]
